(R)-pantothenate biosynthesis in Candidatus Venteria ishoeyi

Class: Cofactor biosynthesis. Proteins placed by automatic annotation (unreviewed entries).

Sub-pathway: (R)-pantoate from 3-methyl-2-oxobutanoate
Step 1 of 2: 3-methyl-2-oxobutanoate hydroxymethyltransferase (EC 2.1.2.11). Genes: panB (MBHS_03687, A0A1H6FCI7)
  (6R)-5,10-methylene-5,6,7,8-tetrahydrofolate + 3-methyl-2-oxobutanoate + H2O = 2-dehydropantoate + (6S)-5,6,7,8-tetrahydrofolate [RHEA:11824]

Sub-pathway: beta-alanine from L-aspartate
Step 1 of 1: aspartate 1-decarboxylase (EC 4.1.1.11). Genes: panD (MBHS_04731, A0A1H6FFI4)
  L-aspartate + H(+) = beta-alanine + CO2 [RHEA:19497]

Sub-pathway: (R)-pantothenate from (R)-pantoate and beta-alanine
Step 1 of 1: pantoate--beta-alanine ligase (AMP-forming) (EC 6.3.2.1). Genes: panC (MBHS_00687, A0A1H6F7A2)
  (R)-pantoate + beta-alanine + ATP = (R)-pantothenate + AMP + diphosphate + H(+) [RHEA:10912]
